Organism: Ricinus communis
Source: PlantRegMap
Method: promoter scan with the factor's binding motif, no further support

Genes with the motif in their promoter (457):
29986.t000066, 29844.t000198, 29648.t000083, 27749.t000018, 27964.t000016, 29842.t000195, 28281.t000006, 29300.t000002, 29822.t000194, 28540.t000001, 28153.t000012, 30170.t000757, 29883.t000036, 28455.t000006, 29830.t000081, 29733.t000014, 29889.t000127, 27964.t000005, 30147.t000415, 28694.t000002, 29841.t000075, 29838.t000043, 30125.t000019, 29923.t000051, 30099.t000093,
30045.t000023, 30128.t000053, 29633.t000052, 29851.t000066, 30147.t000303, 29904.t000098, 30185.t000039, 27660.t000001, 30190.t000122, 28962.t000004, 28612.t000004, 30190.t000450, 29742.t000031, 30199.t000005, 29826.t000032, 29682.t000011, 29852.t000013, 29842.t000097, 29620.t000018, 28324.t000013, 27704.t000006, 29904.t000117, 28449.t000001, 30128.t000293, 29851.t000113,
29630.t000056, 29912.t000170, 30190.t000352, 29002.t000001, 29989.t000025, 29719.t000014, 29794.t000017, 30089.t000023, 30170.t000328, 30008.t000036, 29733.t000013, 30146.t000067, 30170.t000280, 27451.t000012, 29585.t000023, 29751.t000106, 30186.t000028, 29603.t000008, 30174.t000027, 28842.t000018, 30017.t000004, 30032.t000008, 29976.t000002, 29797.t000019, 29745.t000013,
29864.t000057, 60294.t000001, 29706.t000005, 30055.t000101, 29994.t000025, 30111.t000035, 30143.t000030, 30131.t000248, 30206.t000028, 29615.t000007, 30116.t000024, 30178.t000007, 30131.t000379, 30068.t000161, 29586.t000003, 30206.t000027, 29915.t000015, 30076.t000101, 30143.t000035, 59250.t000001, 29844.t000073, 29428.t000001, 30170.t000421, 30156.t000055, 29929.t000243,
29595.t000013, 29970.t000064, 30174.t000548, 29900.t000078, 30099.t000068, 29841.t000090, 29607.t000011, 27889.t000007, 29836.t000004, 30125.t000001, 29908.t000208, 29825.t000009, 28659.t000004, 29673.t000050, 29794.t000146, 30131.t000141, 29932.t000011, 29428.t000016, 29724.t000026, 28166.t000026, 30205.t000042, 29646.t000058, 27985.t000023, 29695.t000002, 29889.t000188,
28748.t000009, 29904.t000140, 30076.t000002, 29634.t000002, 30146.t000136, 29703.t000032, 29912.t000199, 28161.t000015, 29950.t000012, 29970.t000012, 29724.t000025, 30190.t000290, 29630.t000053, 29822.t000106, 27811.t000005, 29678.t000005, 29908.t000247, 29812.t000008, 29869.t000026, 29736.t000031, 33436.t000001, 30170.t000109, 29634.t000054, 30170.t000478, 29728.t000013,
29785.t000009, 29569.t000006, 28599.t000002, 30225.t000026, 29585.t000028, 29595.t000009, 30010.t000031, 29989.t000006, 29991.t000021, 28331.t000001, 30190.t000587, 30201.t000005, 30012.t000001, 30170.t000655, 29794.t000103, 29628.t000035, 29773.t000005, 28179.t000017, 28076.t000020, 30075.t000015, 29794.t000010, 30204.t000051, 30138.t000142, 36522.t000001, 29932.t000021,
29669.t000005, 28725.t000006, 30075.t000062, 29912.t000076, 28515.t000012, 29841.t000132, 30187.t000001, 30138.t000161, 30041.t000010, 29804.t000025, 30008.t000039, 30162.t000042, 29661.t000002, 29840.t000021, 30138.t000073, 29647.t000016, 29957.t000010, 29737.t000033, 29897.t000008, 28619.t000003, 30189.t000044, 29633.t000044, 29759.t000002, 30075.t000054, 29848.t000078,
29799.t000024, 28094.t000007, 29751.t000048, 29670.t000003, 29634.t000098, 30131.t000421, 29790.t000042, 29811.t000014, 29869.t000021, 30147.t000029, 30128.t000048, 29794.t000030, 29636.t000029, 29611.t000003, 29600.t000016, 29729.t000099, 30225.t000054, 29848.t000116, 29705.t000007, 29929.t000231, 28470.t000006, 28320.t000020, 29956.t000001, 29923.t000045, 29726.t000218,
29740.t000013, 29929.t000244, 29405.t000006, 29739.t000209, 29687.t000029, 29822.t000184, 29794.t000019, 29485.t000008, 29851.t000052, 37131.t000001, 29801.t000121, 30174.t000303, 29747.t000001, 30170.t000002, 29962.t000002, 29642.t000001, 29838.t000008, 29641.t000016, 29648.t000006, 30026.t000049, 30146.t000054, 29751.t000118, 30128.t000195, 30147.t000221, 30099.t000010,
28533.t000002, 30147.t000492, 30146.t000184, 29729.t000066, 48092.t000001, 29651.t000008, 30094.t000009, 30174.t000233, 28966.t000013, 29686.t000019, 29942.t000001, 29753.t000005, 29601.t000003, 30055.t000072, 29743.t000003, 30170.t000492, 28281.t000004, 29929.t000176, 29654.t000010, 29685.t000018, 30174.t000189, 29929.t000206, 29707.t000004, 29863.t000051, 29917.t000090,
30076.t000030, 27553.t000017, 29589.t000019, 30148.t000054, 30131.t000027, 29344.t000003, 29929.t000200, 29868.t000017, 27810.t000026, 30128.t000198, 29815.t000032, 30129.t000019, 29736.t000091, 28657.t000016, 29666.t000040, 30170.t000272, 28629.t000026, 29792.t000011, 29895.t000011, 29724.t000012, 30167.t000017, 30138.t000038, 29745.t000012, 29654.t000006, 30174.t000434,
29724.t000029, 30209.t000032, 29883.t000069, 27660.t000002, 30137.t000008, 29864.t000008, 30146.t000175, 30150.t000010, 29611.t000007, 29929.t000075, 28772.t000001, 30170.t000449, 29740.t000024, 29634.t000039, 30169.t000337, 29660.t000031, 29589.t000024, 29844.t000180, 27471.t000005, 29929.t000170, 29569.t000005, 29629.t000071, 29729.t000043, 29724.t000011, 30131.t000047,
29613.t000012, 27543.t000006, 29822.t000075, 29917.t000052, 29993.t000021, 30055.t000104, 30156.t000049, 29222.t000006, 29747.t000005, 29863.t000052, 29589.t000072, 29686.t000003, 29841.t000042, 29785.t000003, 30091.t000006, 30170.t000297, 29904.t000047, 27553.t000015, 30174.t000201, 30170.t000605, 30073.t000054, 30078.t000037, 29740.t000025, 29842.t000057, 30147.t000413,
29171.t000001, 28752.t000018, 29588.t000023, 29980.t000007, 29682.t000030, 29794.t000076, 30146.t000052, 30063.t000055, 29794.t000149, 29933.t000036, 29950.t000035, 29842.t000065, 27585.t000001, 41833.t000003, 30147.t000371, 38288.t000001, 30190.t000224, 29842.t000060, 30174.t000209, 30169.t000393, 30170.t000243, 30005.t000013, 30147.t000649, 29942.t000004, 29693.t000092,
30174.t000402, 29957.t000003, 29993.t000041, 30171.t000009, 29586.t000035, 29816.t000007, 28035.t000002, 28281.t000012, 29686.t000030, 30128.t000339, 30055.t000069, 30209.t000033, 30147.t000310, 30000.t000015, 30167.t000012, 30183.t000032, 29908.t000276, 30005.t000048, 30128.t000160, 29720.t000004, 30128.t000177, 30131.t000202, 30202.t000012, 30174.t000191, 29776.t000009,
30039.t000010, 29801.t000142, 27699.t000003, 29941.t000010, 30204.t000083, 29933.t000011, 30170.t000434, 29692.t000021, 29639.t000002, 29900.t000062, 29626.t000006, 30154.t000012, 29818.t000004, 29308.t000002, 30162.t000050, 30169.t000115, 30073.t000025, 29629.t000089, 30174.t000506, 29842.t000164, 30146.t000198, 30110.t000005, 30000.t000016, 30180.t000015, 30040.t000007,
29929.t000159, 29854.t000018, 29757.t000040, 30005.t000046, 29844.t000003, 30054.t000031, 29596.t000020, 29624.t000001, 29889.t000034, 30068.t000044, 30180.t000003, 30137.t000006, 30076.t000149, 30042.t000029, 30174.t000144, 29840.t000020, 27747.t000008, 29889.t000126, 29844.t000037, 30172.t000002, 29814.t000016, 30138.t000148, 30039.t000011, 29678.t000006, 30169.t000412,
29908.t000259, 29749.t000004, 29740.t000023, 28962.t000009, 29489.t000010, 29662.t000011, 29813.t000027

Regulon: 29844.t000087 targets
